IMP biosynthesis via de novo pathway in Allobrachymonas denitrificans DSM 15123

Class: Purine metabolism. Proteins placed by automatic annotation (unreviewed entries).

Sub-pathway: IMP from 5-formamido-1-(5-phospho-D-ribosyl)imidazole-4-carboxamide
Step 1 of 1: IMP cyclohydrolase (EC 3.5.4.10); phosphoribosylaminoimidazolecarboxamide formyltransferase (EC 2.1.2.3). Genes: purH (SAMN02745977_00222, A0A1H8D802)
  IMP + H2O = 5-formamido-1-(5-phospho-D-ribosyl)imidazole-4-carboxamide [RHEA:18445]
  (6R)-10-formyltetrahydrofolate + 5-amino-1-(5-phospho-beta-D-ribosyl)imidazole-4-carboxamide = 5-formamido-1-(5-phospho-D-ribosyl)imidazole-4-carboxamide + (6S)-5,6,7,8-tetrahydrofolate [RHEA:22192]

Sub-pathway: N(1)-(5-phospho-D-ribosyl)glycinamide from 5-phospho-alpha-D-ribose 1-diphosphate
Step 1 of 2: amidophosphoribosyltransferase (EC 2.4.2.14). Genes: purF (SAMN02745977_02119, A0A1H8JN17)
  5-phospho-beta-D-ribosylamine + L-glutamate + diphosphate = 5-phospho-alpha-D-ribose 1-diphosphate + L-glutamine + H2O [RHEA:14905]
Step 2 of 2: phosphoribosylamine--glycine ligase (EC 6.3.4.13). Genes: purD (SAMN02745977_00518, A0A1H8E0Q7)
  5-phospho-beta-D-ribosylamine + glycine + ATP = N(1)-(5-phospho-beta-D-ribosyl)glycinamide + ADP + phosphate + H(+) [RHEA:17453]

Sub-pathway: N(2)-formyl-N(1)-(5-phospho-D-ribosyl)glycinamide from N(1)-(5-phospho-D-ribosyl)glycinamide (10-formyl THF route)
Step 1 of 1: phosphoribosylglycinamide formyltransferase 1 (EC 2.1.2.2). Genes: purN (SAMN02745977_00610, A0A1H8EBC6)
  N(1)-(5-phospho-beta-D-ribosyl)glycinamide + (6R)-10-formyltetrahydrofolate = N(2)-formyl-N(1)-(5-phospho-beta-D-ribosyl)glycinamide + (6S)-5,6,7,8-tetrahydrofolate + H(+) [RHEA:15053]

Sub-pathway: 5-amino-1-(5-phospho-D-ribosyl)imidazole from N(2)-formyl-N(1)-(5-phospho-D-ribosyl)glycinamide
Step 1 of 2: phosphoribosylformylglycinamidine synthase (EC 6.3.5.3). Genes: purL (SAMN02745977_01209, A0A1H8FVZ6)
  N(2)-formyl-N(1)-(5-phospho-beta-D-ribosyl)glycinamide + L-glutamine + ATP + H2O = 2-formamido-N(1)-(5-O-phospho-beta-D-ribosyl)acetamidine + L-glutamate + ADP + phosphate + H(+) [RHEA:17129]
Step 2 of 2: phosphoribosylformylglycinamidine cyclo-ligase (EC 6.3.3.1). Genes: purM (SAMN02745977_00676, A0A1H8EFZ1)
  2-formamido-N(1)-(5-O-phospho-beta-D-ribosyl)acetamidine + ATP = 5-amino-1-(5-phospho-beta-D-ribosyl)imidazole + ADP + phosphate + H(+) [RHEA:23032]

Sub-pathway: 5-amino-1-(5-phospho-D-ribosyl)imidazole-4-carboxylate from 5-amino-1-(5-phospho-D-ribosyl)imidazole (N5-CAIR route)
Step 1 of 2: 5-(carboxyamino)imidazole ribonucleotide synthase (EC 6.3.4.18). Genes: purK (SAMN02745977_00006, A0A1H8CPQ4)
  5-amino-1-(5-phospho-beta-D-ribosyl)imidazole + hydrogencarbonate + ATP = 5-carboxyamino-1-(5-phospho-D-ribosyl)imidazole + ADP + phosphate + 2 H(+) [RHEA:19317]
Step 2 of 2: 5-(carboxyamino)imidazole ribonucleotide mutase (EC 5.4.99.18). Genes: purE (SAMN02745977_00005, A0A1H8CRJ3)
  5-carboxyamino-1-(5-phospho-D-ribosyl)imidazole + H(+) = 5-amino-1-(5-phospho-D-ribosyl)imidazole-4-carboxylate [RHEA:13193]

Sub-pathway: 5-amino-1-(5-phospho-D-ribosyl)imidazole-4-carboxamide from 5-amino-1-(5-phospho-D-ribosyl)imidazole-4-carboxylate
Step 1 of 2: phosphoribosylaminoimidazolesuccinocarboxamide synthase (EC 6.3.2.6). Genes: purC (SAMN02745977_01832, A0A1H8INQ2)
  5-amino-1-(5-phospho-D-ribosyl)imidazole-4-carboxylate + L-aspartate + ATP = (2S)-2-[5-amino-1-(5-phospho-beta-D-ribosyl)imidazole-4-carboxamido]succinate + ADP + phosphate + 2 H(+) [RHEA:22628]
Step 2 of 2: adenylosuccinate lyase (EC 4.3.2.2). Genes: SAMN02745977_01790 (A0A1H8ILQ2)
  (2S)-2-[5-amino-1-(5-phospho-beta-D-ribosyl)imidazole-4-carboxamido]succinate = 5-amino-1-(5-phospho-beta-D-ribosyl)imidazole-4-carboxamide + fumarate [RHEA:23920]
  N(6)-(1,2-dicarboxyethyl)-AMP = fumarate + AMP [RHEA:16853]

Sub-pathway: formate from 10-formyl-5,6,7,8-tetrahydrofolate
Step 1 of 1: formyltetrahydrofolate deformylase (EC 3.5.1.10). Genes: purU (SAMN02745977_01982, A0A1H8J8L8)
  (6R)-10-formyltetrahydrofolate + H2O = (6S)-5,6,7,8-tetrahydrofolate + formate + H(+) [RHEA:19833]
